Regulon: Pavir.1NG086200 targets (part 1 of 4)
Species: Panicum virgatum
Database: PlantRegMap
Method: promoter motif matches that lie in conserved elements or pass the FunTFBS conservation filter

Targets with a functional binding site (FunTFBS) (1712):
Pavir.4NG254700, Pavir.6KG070900, Pavir.1NG427800, Pavir.3KG290000, Pavir.5KG283100, Pavir.1KG032800, Pavir.2KG356600, Pavir.8NG006300, Pavir.9KG451000, Pavir.1KG236700, Pavir.5KG639300, Pavir.8KG363100, Pavir.7KG178300, Pavir.8KG220100, Pavir.8NG034100, Pavir.J775900, Pavir.6NG085300, Pavir.2NG269900, Pavir.9KG059900, Pavir.9NG447900, Pavir.9NG479900, Pavir.4NG057600, Pavir.9NG310900, Pavir.2NG500600, Pavir.5KG202400,
Pavir.7NG192800, Pavir.5KG714900, Pavir.4NG329100, Pavir.8KG029700, Pavir.1NG510600, Pavir.8KG370300, Pavir.9KG635800, Pavir.7NG130100, Pavir.8NG149700, Pavir.2NG366000, Pavir.2KG190100, Pavir.4NG101500, Pavir.9KG532600, Pavir.2NG080600, Pavir.9NG238100, Pavir.2KG399700, Pavir.J020200, Pavir.3NG234100, Pavir.5NG351600, Pavir.9NG740000, Pavir.1NG175400, Pavir.4KG391000, Pavir.9NG670700, Pavir.6NG365000, Pavir.4KG084900,
Pavir.6KG352300, Pavir.4KG311000, Pavir.2NG429100, Pavir.9KG307700, Pavir.9NG012600, Pavir.2NG608700, Pavir.3KG249600, Pavir.J443100, Pavir.4KG071900, Pavir.9KG387100, Pavir.2NG597600, Pavir.7NG380200, Pavir.4KG155800, Pavir.2KG054200, Pavir.1KG233500, Pavir.2NG099500, Pavir.8KG102100, Pavir.4KG071300, Pavir.4KG194900, Pavir.2KG563000, Pavir.4KG081400, Pavir.4KG225500, Pavir.3KG021100, Pavir.5KG143300, Pavir.5KG620400,
Pavir.5KG382900, Pavir.2KG304000, Pavir.2KG574200, Pavir.5NG351700, Pavir.1KG093600, Pavir.2KG110600, Pavir.4KG002200, Pavir.9KG124600, Pavir.3NG312400, Pavir.9KG111700, Pavir.5NG111000, Pavir.4KG206600, Pavir.J374100, Pavir.1NG382100, Pavir.8KG054000, Pavir.1KG538900, Pavir.3KG522100, Pavir.2KG118600, Pavir.9KG006800, Pavir.1KG493400, Pavir.4KG279200, Pavir.8KG215300, Pavir.2NG215600, Pavir.1KG171100, Pavir.7NG226900,
Pavir.9NG533800, Pavir.1NG365500, Pavir.6NG225000, Pavir.1NG081600, Pavir.J304700, Pavir.3KG445000, Pavir.9NG283500, Pavir.9NG340100, Pavir.5NG409300, Pavir.J402700, Pavir.3KG107700, Pavir.2NG597300, Pavir.4NG153500, Pavir.6NG351800, Pavir.5NG593700, Pavir.7KG156600, Pavir.2KG488400, Pavir.1KG418600, Pavir.3NG023200, Pavir.8NG346100, Pavir.3KG038900, Pavir.2NG499200, Pavir.4KG371700, Pavir.5KG054000, Pavir.2KG273200,
Pavir.9KG635500, Pavir.5NG060800, Pavir.2NG352400, Pavir.1NG533000, Pavir.9KG427300, Pavir.3KG293200, Pavir.2KG145700, Pavir.7NG003500, Pavir.9NG270400, Pavir.J759100, Pavir.2KG220900, Pavir.J432900, Pavir.9NG818500, Pavir.5KG679600, Pavir.1NG385000, Pavir.2KG546300, Pavir.5NG319600, Pavir.2KG335400, Pavir.2NG496400, Pavir.9NG828600, Pavir.1KG107300, Pavir.2KG087500, Pavir.1NG378900, Pavir.5NG488500, Pavir.6NG280800,
Pavir.J121300, Pavir.1NG562900, Pavir.5KG359500, Pavir.9KG635900, Pavir.5NG593300, Pavir.7NG398600, Pavir.5KG763300, Pavir.9KG087500, Pavir.6KG069000, Pavir.5NG525800, Pavir.3KG460000, Pavir.5NG239400, Pavir.6KG032800, Pavir.6KG268300, Pavir.1KG510500, Pavir.6KG360800, Pavir.8KG395800, Pavir.9NG641800, Pavir.5NG606900, Pavir.7NG221600, Pavir.8KG078500, Pavir.9KG359500, Pavir.J231900, Pavir.2KG417000, Pavir.7NG382100,
Pavir.J622800, Pavir.9KG299000, Pavir.5KG294700, Pavir.1NG030400, Pavir.6KG118000, Pavir.J305500, Pavir.1NG514300, Pavir.6KG186300, Pavir.1NG332600, Pavir.9NG348800, Pavir.1KG032400, Pavir.2NG417200, Pavir.5KG049700, Pavir.4KG331500, Pavir.1KG170600, Pavir.2NG200300, Pavir.1NG437000, Pavir.9NG402400, Pavir.9NG169100, Pavir.J063700, Pavir.9KG229300, Pavir.5NG132000, Pavir.1KG178000, Pavir.8KG229100, Pavir.1KG507600,
Pavir.8KG163100, Pavir.J755700, Pavir.2NG334200, Pavir.7NG226200, Pavir.3KG434600, Pavir.2NG446000, Pavir.1KG247500, Pavir.1NG554500, Pavir.5NG153700, Pavir.4NG066900, Pavir.J401800, Pavir.7NG028400, Pavir.5KG006700, Pavir.5KG604000, Pavir.9KG170700, Pavir.9NG000600, Pavir.J337600, Pavir.1KG227500, Pavir.5KG411300, Pavir.5NG270000, Pavir.2NG241000, Pavir.J170000, Pavir.2NG285900, Pavir.9KG078800, Pavir.1KG413500,
Pavir.9NG064600, Pavir.1NG322500, Pavir.5KG486300, Pavir.7KG350200, Pavir.9NG584800, Pavir.1KG492000, Pavir.9KG529100, Pavir.7NG163100, Pavir.5NG164100, Pavir.9NG761500, Pavir.8KG280500, Pavir.9NG204100, Pavir.5NG082400, Pavir.6KG281000, Pavir.9NG011100, Pavir.5KG040100, Pavir.9NG372800, Pavir.7KG121600, Pavir.6KG144100, Pavir.2KG271000, Pavir.2NG037500, Pavir.5KG668700, Pavir.6KG367100, Pavir.1KG266100, Pavir.1NG285600,
Pavir.3KG367900, Pavir.2NG414600, Pavir.2KG037600, Pavir.9KG049800, Pavir.1KG377300, Pavir.J689800, Pavir.7NG285400, Pavir.1KG082700, Pavir.5KG211800, Pavir.7NG397900, Pavir.7KG246400, Pavir.3NG117000, Pavir.5NG028500, Pavir.5KG097300, Pavir.2NG522900, Pavir.4NG221700, Pavir.2KG071300, Pavir.J517600, Pavir.9NG576900, Pavir.1NG091200, Pavir.8NG184900, Pavir.5KG593000, Pavir.3KG039500, Pavir.9KG327300, Pavir.5KG710300,
Pavir.4NG038400, Pavir.1NG153500, Pavir.1NG195700, Pavir.1NG363100, Pavir.2KG159000, Pavir.4NG020900, Pavir.3KG487300, Pavir.9NG413300, Pavir.1NG467500, Pavir.7NG421200, Pavir.9KG071400, Pavir.7NG134000, Pavir.3NG158400, Pavir.J492600, Pavir.1NG515300, Pavir.3NG269100, Pavir.1KG156000, Pavir.1KG378400, Pavir.1NG559500, Pavir.9NG396500, Pavir.8KG126800, Pavir.9NG286400, Pavir.6KG028500, Pavir.9NG392200, Pavir.9NG385100,
Pavir.9NG390200, Pavir.J423100, Pavir.5NG284400, Pavir.5NG480400, Pavir.1NG317600, Pavir.1NG093800, Pavir.4KG294800, Pavir.9NG618700, Pavir.2NG004400, Pavir.7NG345500, Pavir.3NG111400, Pavir.1NG045500, Pavir.5KG046300, Pavir.5KG423100, Pavir.8KG236300, Pavir.3NG154900, Pavir.6NG324300, Pavir.4KG274600, Pavir.1NG006800, Pavir.7NG111000, Pavir.1NG563000, Pavir.4NG217200, Pavir.5KG779400, Pavir.6KG409900, Pavir.2NG349800,
Pavir.8KG391000, Pavir.9NG692000, Pavir.9NG047900, Pavir.3KG311100, Pavir.9KG352500, Pavir.3KG329600, Pavir.5NG057300, Pavir.7NG113500, Pavir.6NG344100, Pavir.2NG620600, Pavir.2NG420600, Pavir.6KG313100, Pavir.1KG042800, Pavir.4KG333300, Pavir.9KG073100, Pavir.3KG373200, Pavir.1NG007200, Pavir.1KG239100, Pavir.9NG530900, Pavir.8NG014700, Pavir.6KG353100, Pavir.7NG400300, Pavir.1NG043200, Pavir.9NG641500, Pavir.2KG416300,
Pavir.3KG488000, Pavir.6KG035100, Pavir.5KG405500, Pavir.7KG080700, Pavir.9NG136100, Pavir.J504400, Pavir.6KG025500, Pavir.1NG349400, Pavir.9NG366100, Pavir.5KG442000, Pavir.5KG387300, Pavir.5NG178900, Pavir.9NG185400, Pavir.4KG091300, Pavir.7NG185000, Pavir.9NG088400, Pavir.3NG098500, Pavir.6NG196700, Pavir.9NG101200, Pavir.3KG296400, Pavir.2KG499100, Pavir.2NG391600, Pavir.2KG085900, Pavir.8NG099700, Pavir.J553800,
Pavir.2NG177400, Pavir.6KG166300, Pavir.7KG316000, Pavir.5KG149900, Pavir.2NG201500, Pavir.9KG439200, Pavir.5KG500600, Pavir.9NG469000, Pavir.1NG011100, Pavir.5KG440500, Pavir.9KG396000, Pavir.9NG641700, Pavir.1KG025400, Pavir.7KG292800, Pavir.9NG419900, Pavir.4KG343500, Pavir.5KG632300, Pavir.6KG296700, Pavir.4NG197500, Pavir.1KG311000, Pavir.2KG195800, Pavir.5NG098900, Pavir.2NG125300, Pavir.4NG169400, Pavir.1NG382500,
Pavir.6NG329500, Pavir.1KG150800, Pavir.5NG404500, Pavir.2NG373500, Pavir.1KG503600, Pavir.7KG342800, Pavir.2NG486000, Pavir.5KG010200, Pavir.2NG019300, Pavir.2KG541300, Pavir.6NG001600, Pavir.9NG222400, Pavir.3KG067700, Pavir.1KG553800, Pavir.1NG521000, Pavir.5KG662300, Pavir.5NG168000, Pavir.9NG065500, Pavir.6KG099900, Pavir.2KG552100, Pavir.7NG134600, Pavir.9KG253500, Pavir.2NG391300, Pavir.1KG030800, Pavir.6KG186400,
Pavir.5KG607300, Pavir.1KG058900, Pavir.J732500, Pavir.6KG136000, Pavir.3KG329700, Pavir.5KG085300, Pavir.6KG411900, Pavir.6KG341400, Pavir.4NG267000, Pavir.7NG103100, Pavir.1KG314900, Pavir.5NG214600, Pavir.7KG200900, Pavir.1KG258400, Pavir.7KG174500, Pavir.3KG290900, Pavir.1KG037300, Pavir.6KG106100, Pavir.5NG593200, Pavir.3KG535400, Pavir.7KG273000, Pavir.9KG505800, Pavir.J581200, Pavir.5NG005500, Pavir.J564500,
Pavir.7NG041600, Pavir.5KG324100, Pavir.9KG140200, Pavir.J347200, Pavir.2NG060800, Pavir.9NG164800, Pavir.3KG101200, Pavir.6NG050600, Pavir.9KG158500, Pavir.6KG379500, Pavir.5KG150000, Pavir.5NG409400, Pavir.8NG027600, Pavir.3KG319800, Pavir.J725500, Pavir.8NG197900, Pavir.5KG143200, Pavir.5KG443100, Pavir.3KG531000, Pavir.7KG204900, Pavir.J266800, Pavir.8KG012000, Pavir.4KG187400, Pavir.9KG316100, Pavir.8KG233800,
Pavir.9NG682500, Pavir.3KG296300, Pavir.J179800, Pavir.9NG423000, Pavir.4KG089300, Pavir.4NG184900, Pavir.9NG539300, Pavir.5KG123400, Pavir.7NG402800, Pavir.4KG096500, Pavir.9KG385200, Pavir.5KG073200, Pavir.6NG193500, Pavir.1KG187400, Pavir.2KG371000, Pavir.6NG062200, Pavir.1KG523700, Pavir.2NG074100, Pavir.2KG061200, Pavir.8KG198500, Pavir.1NG536000, Pavir.2NG353800, Pavir.1KG554200, Pavir.8KG311900, Pavir.J331000,
Pavir.3NG083000, Pavir.2KG555600, Pavir.7KG313100, Pavir.5NG537100, Pavir.6KG090600, Pavir.9KG198900, Pavir.2NG594700, Pavir.6KG290700, Pavir.6NG329300, Pavir.J284400, Pavir.1KG438800, Pavir.5KG316200, Pavir.5NG424900, Pavir.J516200, Pavir.8KG186600, Pavir.1NG228900, Pavir.4NG188900, Pavir.2NG245500, Pavir.2KG268900, Pavir.4NG103300, Pavir.9KG638400, Pavir.9NG181400, Pavir.2NG352500, Pavir.5NG187800, Pavir.J504500,
Pavir.9KG450500, Pavir.1KG368400, Pavir.2KG445800, Pavir.2KG124200, Pavir.4KG282100, Pavir.J146700, Pavir.2NG547700, Pavir.9NG617700, Pavir.2NG488400, Pavir.4KG037800, Pavir.9KG399400, Pavir.1NG107700, Pavir.4NG189000, Pavir.9KG157900, Pavir.3NG203500, Pavir.3KG373000, Pavir.9NG787700, Pavir.2NG020600, Pavir.1KG434900, Pavir.3KG084000, Pavir.9NG432000, Pavir.3NG002000, Pavir.5NG044000, Pavir.3KG143800, Pavir.5KG063700,
Pavir.8NG251100, Pavir.5KG236100, Pavir.9NG362400, Pavir.6KG307500, Pavir.5NG596400, Pavir.4KG395600, Pavir.4NG140000, Pavir.9NG241300, Pavir.6NG302700, Pavir.6KG047400, Pavir.5KG230900, Pavir.3NG009800, Pavir.7NG365100, Pavir.9NG821600, Pavir.8KG324000, Pavir.4KG063100, Pavir.J320000, Pavir.2KG445200, Pavir.4NG013100, Pavir.6NG115900, Pavir.6NG130200, Pavir.9KG427400, Pavir.1NG413100, Pavir.2NG161000, Pavir.3KG006800,
Pavir.8NG139600, Pavir.1NG554400, Pavir.1NG302800, Pavir.1NG396900, Pavir.6KG103400, Pavir.9KG427200, Pavir.5NG113600, Pavir.3KG008200, Pavir.9KG456500, Pavir.9NG412100, Pavir.7KG425100, Pavir.8NG099600, Pavir.J354000, Pavir.4KG220700, Pavir.2KG172900, Pavir.2KG307700, Pavir.6KG353500, Pavir.6KG132500, Pavir.3KG120300, Pavir.2NG304500, Pavir.9KG121400, Pavir.1KG499600, Pavir.4NG327500, Pavir.7KG142500, Pavir.J403300,
Pavir.9NG689700, Pavir.9NG571900, Pavir.9NG294700, Pavir.2KG488300, Pavir.3KG401700, Pavir.9NG533600, Pavir.6KG018800, Pavir.1KG455000, Pavir.8KG120700, Pavir.J690900, Pavir.8KG359200, Pavir.7KG294200, Pavir.4NG204900, Pavir.9NG170500, Pavir.7KG027200, Pavir.J405300, Pavir.6KG251000, Pavir.8KG035100, Pavir.2KG463500, Pavir.9KG586000, Pavir.8KG082200, Pavir.8NG136200, Pavir.2NG500500, Pavir.2NG323600, Pavir.2KG145400,
Pavir.4NG274800, Pavir.1NG041400, Pavir.2KG327500, Pavir.3KG229700, Pavir.4KG077700, Pavir.9KG505900, Pavir.4KG385600, Pavir.8KG084400, Pavir.9NG681200, Pavir.7KG048600, Pavir.5KG537900, Pavir.1NG300100, Pavir.6KG095800, Pavir.9NG761600, Pavir.5KG082300, Pavir.J018700, Pavir.5NG450800, Pavir.9KG607200, Pavir.1KG429600, Pavir.3KG423500, Pavir.2NG061300, Pavir.5NG269900, Pavir.4NG060400, Pavir.3NG169200, Pavir.4KG184100,
Pavir.4KG038700, Pavir.4NG198900, Pavir.9NG186000, Pavir.6KG296000, Pavir.1NG471700, Pavir.1KG091700, Pavir.1KG088400, Pavir.8NG140900, Pavir.4NG137400, Pavir.J367700, Pavir.8KG052400, Pavir.7NG321700, Pavir.5NG478900, Pavir.8NG075900, Pavir.3KG294700, Pavir.6NG009500, Pavir.J337800, Pavir.9KG119300, Pavir.4KG077900, Pavir.7NG108600, Pavir.4NG109400, Pavir.8NG339900, Pavir.4NG262500, Pavir.4NG026000, Pavir.J338700,
Pavir.1NG460600, Pavir.6NG220900, Pavir.7KG309800, Pavir.2KG162000, Pavir.1KG372300, Pavir.5KG337100, Pavir.4NG204500, Pavir.2KG364700, Pavir.2NG389700, Pavir.1KG234100, Pavir.8NG066900, Pavir.9KG300800, Pavir.9NG539800, Pavir.9NG637300, Pavir.3KG008300, Pavir.8KG082500, Pavir.6KG322200, Pavir.5KG525700, Pavir.4NG062100, Pavir.7KG230400, Pavir.9KG035000, Pavir.7NG362500, Pavir.5KG592900, Pavir.7KG137700, Pavir.5KG059700,
Pavir.9KG408600, Pavir.3KG218900, Pavir.1KG321300, Pavir.9KG061700, Pavir.9NG205900, Pavir.8NG231000, Pavir.2KG059900, Pavir.8KG146200, Pavir.9KG233800, Pavir.3KG253600, Pavir.7NG017600, Pavir.1NG034800, Pavir.9NG611500, Pavir.2NG258400, Pavir.6KG208800, Pavir.3KG464800, Pavir.1NG051300, Pavir.2KG138300, Pavir.4NG284300, Pavir.8NG187100, Pavir.5NG260000, Pavir.3KG476600, Pavir.5KG071300, Pavir.3NG179300, Pavir.8KG362600,
Pavir.5KG778500, Pavir.3KG554500, Pavir.6KG358200, Pavir.1NG127000, Pavir.7NG372900, Pavir.2NG044600, Pavir.4KG022400, Pavir.1NG546600, Pavir.5NG557700, Pavir.4NG055100, Pavir.J574700, Pavir.3NG025000, Pavir.5NG277100, Pavir.5KG702000, Pavir.5KG097500, Pavir.1KG002500, Pavir.6NG063000, Pavir.5KG422100, Pavir.3KG217300, Pavir.9KG158900, Pavir.3NG263500, Pavir.2NG155800, Pavir.J435400, Pavir.3NG276400, Pavir.5KG296800,
Pavir.5KG677600, Pavir.3KG053700, Pavir.9NG558000, Pavir.6NG358900, Pavir.5KG076000, Pavir.2NG648200, Pavir.3KG561000, Pavir.1NG469000, Pavir.7NG238400, Pavir.8NG308700, Pavir.5NG069500, Pavir.7KG165500, Pavir.4KG002300, Pavir.1NG335900, Pavir.4KG044200, Pavir.9NG213400, Pavir.3KG224500, Pavir.7KG425000, Pavir.J096800, Pavir.5KG378800, Pavir.4KG309400, Pavir.1NG348900, Pavir.2NG089600, Pavir.2NG128100, Pavir.3KG284200,
Pavir.9NG401300, Pavir.7NG443200, Pavir.2KG297000, Pavir.9NG395000, Pavir.6NG046400, Pavir.5NG239100, Pavir.4NG181200, Pavir.2KG374000, Pavir.1NG345600, Pavir.1NG405300, Pavir.3KG527200, Pavir.1NG283600, Pavir.2KG140200, Pavir.7NG223700, Pavir.1KG522400, Pavir.6NG346600, Pavir.4NG307200, Pavir.2KG097000, Pavir.5NG628000, Pavir.9NG367600, Pavir.9KG318100, Pavir.4KG298100, Pavir.9KG510900, Pavir.3NG190300, Pavir.2KG527200,
Pavir.2NG037000, Pavir.6KG372300, Pavir.9NG518300, Pavir.8KG057600, Pavir.9NG571300, Pavir.1NG436900, Pavir.6KG052900, Pavir.2NG217900, Pavir.5KG438800, Pavir.4KG329200, Pavir.6KG116300, Pavir.9KG230500, Pavir.9KG621800, Pavir.4NG137200, Pavir.1KG418400, Pavir.5KG675400, Pavir.J581900, Pavir.5KG220300, Pavir.5KG582500, Pavir.5KG439500, Pavir.6KG191800, Pavir.3NG247800, Pavir.6NG323400, Pavir.8KG139700, Pavir.3KG041800,
Pavir.5KG517400, Pavir.J310100, Pavir.7NG345400, Pavir.9NG786700, Pavir.5NG337700, Pavir.9KG124700, Pavir.3KG443800, Pavir.4NG030500, Pavir.1KG247600, Pavir.8NG092600, Pavir.2KG055500, Pavir.7NG113600, Pavir.J072500, Pavir.9NG432300, Pavir.2NG488300, Pavir.8NG105900, Pavir.J612200, Pavir.4KG245300, Pavir.3KG469000, Pavir.8KG375300, Pavir.5NG587500, Pavir.8NG072000, Pavir.5NG372400, Pavir.6NG001700, Pavir.4KG187200,
Pavir.5NG150300, Pavir.2KG040100, Pavir.1NG333600, Pavir.3NG202800, Pavir.7KG218200, Pavir.8KG368100, Pavir.9KG410200, Pavir.4NG213500, Pavir.J477900, Pavir.3KG101100, Pavir.5KG354000, Pavir.3NG273200, Pavir.1NG382200, Pavir.3KG424900, Pavir.3NG218700, Pavir.6KG229600, Pavir.3KG537800, Pavir.5KG710400, Pavir.2NG372300, Pavir.2KG450300, Pavir.2NG559900, Pavir.2KG181100, Pavir.7KG269200, Pavir.7KG110400, Pavir.5NG375600,
Pavir.2NG351500, Pavir.9KG540100, Pavir.4NG300300, Pavir.7KG087000, Pavir.3NG225900, Pavir.2NG245300, Pavir.7NG324900, Pavir.9NG397200, Pavir.3KG009600, Pavir.4NG346300, Pavir.9NG640800, Pavir.4KG079300, Pavir.7NG169200, Pavir.4KG356100, Pavir.1KG116500, Pavir.7KG228600, Pavir.3KG112800, Pavir.3KG327800, Pavir.3KG461800, Pavir.1KG357200, Pavir.2NG450500, Pavir.7NG372800, Pavir.5NG284800, Pavir.2NG634600, Pavir.1NG082500,
Pavir.1KG244300, Pavir.8NG189500, Pavir.9KG318000, Pavir.3NG102900, Pavir.6KG401900, Pavir.9NG691900, Pavir.9NG476400, Pavir.9KG038700, Pavir.3KG567800, Pavir.3KG256400, Pavir.7KG371900, Pavir.2NG010100, Pavir.5KG315000, Pavir.4NG138500, Pavir.2NG637400, Pavir.4KG335500, Pavir.6KG303000, Pavir.8KG336000, Pavir.9NG712300, Pavir.4NG044200, Pavir.3NG203600, Pavir.4NG242100, Pavir.9KG036000, Pavir.7KG284400, Pavir.9KG462400,
Pavir.5KG275700, Pavir.6KG312400, Pavir.2NG409700, Pavir.4NG067000, Pavir.4NG246300, Pavir.9KG308600, Pavir.1KG523800, Pavir.6KG022200, Pavir.8KG057700, Pavir.8NG092700, Pavir.5NG590900, Pavir.9NG056400, Pavir.6KG211200, Pavir.7NG212100, Pavir.1KG416800, Pavir.1KG378500, Pavir.1KG282800, Pavir.3KG471100, Pavir.1KG100200, Pavir.4KG154800, Pavir.5NG166800, Pavir.1NG151800, Pavir.1KG548700, Pavir.1NG477800, Pavir.9KG565800,
Pavir.1NG397900, Pavir.6KG031800, Pavir.6KG392400, Pavir.8KG312300, Pavir.7NG348600, Pavir.7NG205100, Pavir.5NG611500, Pavir.9NG128000, Pavir.1NG106200, Pavir.5NG166300, Pavir.9KG375400, Pavir.7NG127200, Pavir.7KG230800, Pavir.5KG338000, Pavir.1NG492700, Pavir.3NG305300, Pavir.1NG144000, Pavir.9KG119100, Pavir.2NG178700, Pavir.5KG118700, Pavir.9KG128900, Pavir.J617700, Pavir.5NG107200, Pavir.9NG290500, Pavir.8KG264100,
Pavir.J335600, Pavir.2KG204700, Pavir.3NG272800, Pavir.1NG561000, Pavir.5KG287200, Pavir.1KG387900, Pavir.5KG365300, Pavir.9NG631800, Pavir.1NG214400, Pavir.5KG270500, Pavir.1NG454000, Pavir.5KG495100, Pavir.9KG185400, Pavir.5KG338100, Pavir.3KG038000, Pavir.J007000, Pavir.4NG099200, Pavir.9NG001100, Pavir.9NG594700, Pavir.5NG549900, Pavir.9KG284600, Pavir.2KG333600, Pavir.4KG276300, Pavir.2NG200400, Pavir.6NG198800,
Pavir.1KG481200, Pavir.8KG373300, Pavir.4NG184700, Pavir.7KG319900, Pavir.J496900, Pavir.6NG215100, Pavir.4KG244600, Pavir.2NG391500, Pavir.4NG043500, Pavir.4KG231500, Pavir.7KG342200, Pavir.7NG235900, Pavir.3KG250500, Pavir.6NG103300, Pavir.6NG146300, Pavir.2NG593800, Pavir.8NG273500, Pavir.5KG321300, Pavir.5NG460900, Pavir.4KG047600, Pavir.2NG232900, Pavir.3NG015400, Pavir.1NG503800, Pavir.4KG071200, Pavir.7KG201200,
Pavir.8KG363500, Pavir.5KG030800, Pavir.3NG233100, Pavir.1NG300600, Pavir.8KG336100, Pavir.3KG368100, Pavir.9NG618600, Pavir.3KG005000, Pavir.1KG540600, Pavir.9NG103900, Pavir.9NG011200, Pavir.9NG199600, Pavir.2NG213900, Pavir.8NG227700, Pavir.3KG335300, Pavir.6KG053000, Pavir.9KG296000, Pavir.4KG390900, Pavir.2KG067300, Pavir.4KG218000, Pavir.2NG199500, Pavir.3KG484100, Pavir.5KG657300, Pavir.1NG211500, Pavir.1NG032300,
Pavir.5NG268100, Pavir.2NG540700, Pavir.9KG455500, Pavir.3KG290700, Pavir.6KG117600, Pavir.5NG436300, Pavir.5KG763200, Pavir.8NG022500, Pavir.5NG123000, Pavir.1NG554600, Pavir.7KG341500, Pavir.2KG298800, Pavir.J139100, Pavir.2KG418600, Pavir.2KG100100, Pavir.2NG424100, Pavir.2KG532100, Pavir.2NG348400, Pavir.7KG077100, Pavir.5KG182000, Pavir.9NG043600, Pavir.8NG112600, Pavir.4NG078900, Pavir.2KG051100, Pavir.5NG588900,
Pavir.3NG019300, Pavir.3NG226000, Pavir.J287800, Pavir.1NG516400, Pavir.J143600, Pavir.9NG796700, Pavir.5KG547500, Pavir.7KG035500, Pavir.1NG115200, Pavir.1KG006200, Pavir.4NG030600, Pavir.9KG644300, Pavir.3KG413500, Pavir.3KG296000, Pavir.2NG166700, Pavir.3NG284500, Pavir.3KG270100, Pavir.9KG433700, Pavir.6NG124600, Pavir.6KG363500, Pavir.J168000, Pavir.5KG162300, Pavir.9KG154500, Pavir.4NG261800, Pavir.9NG090900,
Pavir.8NG336800, Pavir.2KG515900, Pavir.7NG099400, Pavir.3KG383400, Pavir.5KG211700, Pavir.7NG035700, Pavir.5NG075500, Pavir.5NG077300, Pavir.7NG205000, Pavir.6NG177000, Pavir.1KG080300, Pavir.4KG121300, Pavir.8NG327200, Pavir.3NG126400, Pavir.2KG096900, Pavir.6NG002800, Pavir.1NG502300, Pavir.9KG026700, Pavir.7NG233700, Pavir.3NG207200, Pavir.1KG415500, Pavir.5NG034100, Pavir.2KG251500, Pavir.8KG307300, Pavir.8NG067600,
Pavir.9KG247700, Pavir.2KG261100, Pavir.9NG293400, Pavir.6KG035400, Pavir.7KG385300, Pavir.1KG135100, Pavir.9NG036000, Pavir.9KG549900, Pavir.7NG413700, Pavir.5KG235700, Pavir.4NG020800, Pavir.J570500, Pavir.5NG519000, Pavir.6KG029000, Pavir.4KG026100, Pavir.2NG070500, Pavir.3KG508500, Pavir.3NG123500, Pavir.8KG180700, Pavir.5NG418600, Pavir.1NG051800, Pavir.9KG275500, Pavir.9NG528200, Pavir.6NG055800, Pavir.9KG026500,
Pavir.4KG377000, Pavir.J245500, Pavir.2NG353700, Pavir.1KG003000, Pavir.1NG056600, Pavir.3KG452500, Pavir.8KG225800, Pavir.3KG531100, Pavir.5NG067700, Pavir.1NG186400, Pavir.3KG362000, Pavir.8NG217000, Pavir.9KG388000, Pavir.1NG513600, Pavir.8NG115700, Pavir.9NG835000, Pavir.5KG231000, Pavir.2KG134300, Pavir.9KG281700, Pavir.5KG099600, Pavir.J459400, Pavir.1NG116100, Pavir.5NG617500, Pavir.2KG082800, Pavir.1NG031000,
Pavir.9KG383000, Pavir.8NG183100, Pavir.3KG278800, Pavir.2KG360800, Pavir.9KG002400, Pavir.1NG008100, Pavir.4NG249500, Pavir.5NG312400, Pavir.J395200, Pavir.1NG555000, Pavir.7KG266900, Pavir.9NG783700, Pavir.4NG218500, Pavir.4KG348800, Pavir.7NG073100, Pavir.7NG064000, Pavir.9NG592200, Pavir.5KG125200, Pavir.9NG136000, Pavir.9NG832000, Pavir.7NG021600, Pavir.1KG529500, Pavir.9NG281100, Pavir.2NG093200, Pavir.2KG579900,
Pavir.8NG044600, Pavir.5NG063000, Pavir.4KG361900, Pavir.5NG295000, Pavir.3NG312800, Pavir.3KG060300, Pavir.5KG460300, Pavir.6NG116000, Pavir.2NG530100, Pavir.2NG584400, Pavir.6KG306100, Pavir.4KG349800, Pavir.1KG092200, Pavir.8NG035800, Pavir.6KG298000, Pavir.8KG363400, Pavir.2NG595500, Pavir.6KG028200, Pavir.9NG346600, Pavir.2NG047500, Pavir.5KG030300, Pavir.6KG335600, Pavir.3KG355500, Pavir.3KG510200, Pavir.5KG731500,
Pavir.7NG410300, Pavir.7NG321800, Pavir.5KG474300, Pavir.5NG377800, Pavir.9KG537500, Pavir.3KG254400, Pavir.5KG078500, Pavir.1KG191000, Pavir.2NG410800, Pavir.1NG095200, Pavir.3KG132500, Pavir.5KG048400, Pavir.6NG149500, Pavir.5NG079900, Pavir.5KG304100, Pavir.3NG282700, Pavir.6KG163600, Pavir.3KG001200, Pavir.2KG582900, Pavir.6KG324700, Pavir.7NG211100, Pavir.4NG339600, Pavir.3KG527100, Pavir.5NG082500, Pavir.2NG238400,
Pavir.3KG228800, Pavir.1KG007200, Pavir.9KG567500, Pavir.4KG280000, Pavir.5NG046400, Pavir.J455200, Pavir.2KG229300, Pavir.J043100, Pavir.3KG317400, Pavir.3KG217600, Pavir.1KG366200, Pavir.2KG497500, Pavir.2KG310500, Pavir.8KG099600, Pavir.9NG669700, Pavir.1KG398100, Pavir.7NG123000, Pavir.9KG029700, Pavir.9NG162600, Pavir.6KG186900, Pavir.5NG451200, Pavir.9NG182900, Pavir.9KG372400, Pavir.1NG501500, Pavir.9NG251700,
Pavir.3KG513800, Pavir.5KG764500, Pavir.1KG312500, Pavir.1NG004000, Pavir.1NG501600, Pavir.1KG355200, Pavir.3NG191200, Pavir.7KG347400, Pavir.2NG213500, Pavir.5KG141700, Pavir.8NG331100, Pavir.3KG276500, Pavir.2KG341800, Pavir.3KG322800, Pavir.9NG119500, Pavir.J344900, Pavir.7NG321200, Pavir.5NG188000, Pavir.9KG635700, Pavir.6NG362900, Pavir.5KG428800, Pavir.1NG513300, Pavir.9NG533500, Pavir.7NG343500, Pavir.3NG152700,
Pavir.9KG104200, Pavir.1KG091000, Pavir.5KG582600, Pavir.9KG502800, Pavir.9NG355400, Pavir.9KG312900, Pavir.8NG206000, Pavir.9NG736900, Pavir.4NG321300, Pavir.2NG213600, Pavir.1KG541700, Pavir.1KG554100, Pavir.7KG337800, Pavir.7KG245700, Pavir.5KG538000, Pavir.6KG204500, Pavir.2NG264700, Pavir.9NG681600, Pavir.J458900, Pavir.2NG392300, Pavir.J530000, Pavir.1KG488200, Pavir.4NG147000, Pavir.7NG015300, Pavir.9KG112400,
Pavir.5NG243600, Pavir.8KG395600, Pavir.3NG280700, Pavir.8NG250400, Pavir.5KG000300, Pavir.9KG359200, Pavir.3NG054500, Pavir.3NG198700, Pavir.3NG213100, Pavir.2NG349900, Pavir.3KG483100, Pavir.6NG226100, Pavir.1KG435000, Pavir.2KG176900, Pavir.9NG681100, Pavir.7KG373100, Pavir.8KG083700, Pavir.1NG206300, Pavir.5NG383000, Pavir.9KG470000, Pavir.6NG362000, Pavir.3KG464900, Pavir.7KG186100, Pavir.5KG407900, Pavir.9NG278500,
Pavir.9KG202700, Pavir.5KG141600, Pavir.9NG236800, Pavir.J557000, Pavir.6NG015500, Pavir.J090700, Pavir.1KG396300, Pavir.8KG034100, Pavir.9NG571200, Pavir.1NG060000, Pavir.6KG260500, Pavir.7KG392900, Pavir.J451800, Pavir.3KG301700, Pavir.8KG386000, Pavir.3KG493600, Pavir.2KG277100, Pavir.6KG358100, Pavir.2KG156000, Pavir.9NG269200, Pavir.J573200, Pavir.6KG183800, Pavir.9NG550800, Pavir.4KG068700, Pavir.3KG386400,
Pavir.2KG583900, Pavir.9KG016000, Pavir.9NG111900, Pavir.1NG394700, Pavir.1NG411500, Pavir.1NG046400, Pavir.9KG437400, Pavir.3KG560400, Pavir.7KG297200, Pavir.5KG144800, Pavir.8KG180500, Pavir.3KG013000, Pavir.7KG062600, Pavir.J482300, Pavir.6KG392300, Pavir.9NG757900, Pavir.1KG368800, Pavir.2NG199400, Pavir.9KG381700, Pavir.5NG154300, Pavir.2NG199800, Pavir.9KG540500, Pavir.1NG377200, Pavir.3NG022700, Pavir.4KG271800,
Pavir.4NG037600, Pavir.1NG079200, Pavir.7NG201400, Pavir.2NG051700, Pavir.7KG216800, Pavir.2NG582700, Pavir.6NG314700, Pavir.4KG253300, Pavir.2KG578200, Pavir.J504300, Pavir.9NG740500, Pavir.7KG317100, Pavir.9NG088800, Pavir.9NG030400, Pavir.9NG295300, Pavir.1KG108400, Pavir.3NG056900, Pavir.2NG384900, Pavir.9KG464000, Pavir.6KG306000, Pavir.7KG323400, Pavir.2NG377700, Pavir.6KG207000, Pavir.8KG274500, Pavir.9KG564800,
Pavir.1KG045700, Pavir.2KG211200, Pavir.4KG020900, Pavir.6KG039400, Pavir.9KG443400, Pavir.1NG194400, Pavir.8KG177100, Pavir.4KG044000, Pavir.J470800, Pavir.4KG344800, Pavir.3KG431100, Pavir.6NG039800, Pavir.7NG188400, Pavir.3KG115800, Pavir.7NG272500, Pavir.1NG073600, Pavir.5KG725900, Pavir.7KG059000, Pavir.4KG311200, Pavir.6NG177100, Pavir.5KG491800, Pavir.4KG313100, Pavir.8KG384600, Pavir.5KG331500, Pavir.4KG241900,
Pavir.6NG119100, Pavir.3KG279000, Pavir.5KG307200, Pavir.4NG022900, Pavir.1NG339700, Pavir.4KG398500, Pavir.7NG119900, Pavir.3NG309600, Pavir.5KG241900, Pavir.2NG558600, Pavir.4NG078800, Pavir.9KG061300, Pavir.4NG333800, Pavir.6KG286500, Pavir.9KG071500, Pavir.J072600, Pavir.1KG492700, Pavir.9KG260400, Pavir.9NG111000, Pavir.8KG322500, Pavir.1NG002200, Pavir.2KG262500, Pavir.3KG157100, Pavir.1KG051000, Pavir.9NG833900
